Target: F7FAC1
Organism: Rattus norvegicus (translated from human by orthology)
Evidence: text mining, prediction, high-throughput screens or automatic expansion of pathway diagrams; not curated as such by hand
Identifier: F7FAC1

Text-mined or predicted regulation:
1. Ifnb1 (Interferon beta) acts on F7FAC1 [Sparser; PMID 23352233]
2. Ren1 (Renin) acts on F7FAC1 [Sparser; PMID 32213463]
3. F7FAC1 induces transcription of F7FAC1 [ExTRI; PMID 16301617, 18662589, 19710469, 22569826, 23772023]
4. Dnmt3a (DNA (cytosine-5)-methyltransferase 3A) induces transcription of F7FAC1 [ExTRI; PMID 23772023]
5. E2f4 regulates transcription of F7FAC1 [HTRIdb, PAZAR, DoRothEA confidence D; PMID 17531812]
6. Pitx2 (Pituitary homeobox 2) induces transcription of F7FAC1 [ExTRI; PMID 22569826]
7. Rel induces transcription of F7FAC1 [GEREDB; PMID 17046972]
8. Smad3 (SMAD family member 3) represses transcription of F7FAC1 [GEREDB; PMID 18804287]
9. Transcription factors without a cited paper, each regulates transcription of F7FAC1: A0A8I5ZMQ8, Foxa1, Hnf4a, Runx1, Spi1 [PAZAR, DoRothEA confidence D]; Ets1 [ARACNe-GTEx, PAZAR, DoRothEA confidence D]; Stat5b [ReMap, DoRothEA confidence D]